# Exopolysaccharide biosynthesis - Streptomyces lividans
KEGG pathway slv00543
Organism: Streptomyces lividans (Prokaryotes > Bacteria > Actinomycetota > Streptomyces)
Genes are placed on KEGG's reference pathway by orthology. The organism may not use every step.
Class: Metabolism > Glycan biosynthesis and metabolism

Extracellular polysaccharides or exopolysaccharides (EPS) are diverse macromolecules synthesized by microorganisms and secreted into the surrounding environment. Major parts of biofilms for bacterial communities are formed by exopolysaccharides, such as colonic acid, alginate, Psl polysaccharide, poly-N-acetyl-glucosamine and vibrio polysaccharide. Other examples of EPSs include amylovoran and stewartan in plant-pathogenic bacteria, as well as industrially used xanthan.

## Genes
* SLIV_11665: transferase [K02851; EC 2.7.8.33, 2.7.8.35]
* SLIV_19940: cell surface biosynthesis associated protein [K02851; EC 2.7.8.33, 2.7.8.35]
